C.cajan_04102 targets
Cajanus cajan, PlantRegMap

Method: promoter scan with the factor's binding motif, no further support

Genes with the motif in their promoter (1361):
C.cajan_08462, C.cajan_27633, C.cajan_25908, C.cajan_47418, C.cajan_32382, C.cajan_43257, C.cajan_12779, C.cajan_31095, C.cajan_12835, C.cajan_18115, C.cajan_18750, C.cajan_04496, C.cajan_00552, C.cajan_19412, C.cajan_15457, C.cajan_30900, C.cajan_26445, C.cajan_33875, C.cajan_34777, C.cajan_20251, C.cajan_07944, C.cajan_00719, C.cajan_37358, C.cajan_34355, C.cajan_41369,
C.cajan_17941, C.cajan_33824, C.cajan_08256, C.cajan_27408, C.cajan_14793, C.cajan_18234, C.cajan_48573, C.cajan_29117, C.cajan_24938, C.cajan_40233, C.cajan_10014, C.cajan_12174, C.cajan_35134, C.cajan_36204, C.cajan_38986, C.cajan_25652, C.cajan_19094, C.cajan_16342, C.cajan_40504, C.cajan_29185, C.cajan_20925, C.cajan_28203, C.cajan_23990, C.cajan_48077, C.cajan_15524,
C.cajan_07572, C.cajan_32911, C.cajan_18343, C.cajan_42637, C.cajan_26504, C.cajan_00074, C.cajan_25916, C.cajan_05063, C.cajan_09357, C.cajan_35141, C.cajan_07283, C.cajan_34963, C.cajan_40969, C.cajan_25594, C.cajan_15223, C.cajan_23251, C.cajan_18204, C.cajan_31320, C.cajan_10501, C.cajan_15972, C.cajan_25384, C.cajan_31232, C.cajan_32001, C.cajan_08724, C.cajan_12334,
C.cajan_32230, C.cajan_01909, C.cajan_04895, C.cajan_11416, C.cajan_23771, C.cajan_20242, C.cajan_33238, C.cajan_36982, C.cajan_13891, C.cajan_07261, C.cajan_35148, C.cajan_28573, C.cajan_02362, C.cajan_37760, C.cajan_46086, C.cajan_09553, C.cajan_26499, C.cajan_40574, C.cajan_13785, C.cajan_08159, C.cajan_10650, C.cajan_00218, C.cajan_05278, C.cajan_46513, C.cajan_33890,
C.cajan_40356, C.cajan_05403, C.cajan_05852, C.cajan_13816, C.cajan_03376, C.cajan_11993, C.cajan_14549, C.cajan_37178, C.cajan_18005, C.cajan_21915, C.cajan_48572, C.cajan_23925, C.cajan_03255, C.cajan_21999, C.cajan_29009, C.cajan_03626, C.cajan_12459, C.cajan_09347, C.cajan_47585, C.cajan_28762, C.cajan_07819, C.cajan_25092, C.cajan_13820, C.cajan_36219, C.cajan_48250,
C.cajan_39298, C.cajan_07354, C.cajan_11379, C.cajan_32116, C.cajan_45509, C.cajan_43262, C.cajan_20124, C.cajan_11804, C.cajan_47304, C.cajan_16594, C.cajan_04707, C.cajan_13018, C.cajan_45635, C.cajan_35964, C.cajan_00890, C.cajan_45967, C.cajan_06470, C.cajan_37701, C.cajan_16162, C.cajan_37656, C.cajan_01320, C.cajan_47950, C.cajan_23876, C.cajan_36431, C.cajan_01855,
C.cajan_18876, C.cajan_24819, C.cajan_05689, C.cajan_01253, C.cajan_43911, C.cajan_40357, C.cajan_38255, C.cajan_32822, C.cajan_09974, C.cajan_25423, C.cajan_38224, C.cajan_37758, C.cajan_29714, C.cajan_22959, C.cajan_19037, C.cajan_29966, C.cajan_14163, C.cajan_38629, C.cajan_33253, C.cajan_15945, C.cajan_28704, C.cajan_46103, C.cajan_45595, C.cajan_33250, C.cajan_44159,
C.cajan_22509, C.cajan_37277, C.cajan_04080, C.cajan_32313, C.cajan_20822, C.cajan_33483, C.cajan_20607, C.cajan_46248, C.cajan_03431, C.cajan_32130, C.cajan_24063, C.cajan_45892, C.cajan_18952, C.cajan_08714, C.cajan_33608, C.cajan_06781, C.cajan_23689, C.cajan_14748, C.cajan_32682, C.cajan_35506, C.cajan_24796, C.cajan_19076, C.cajan_13413, C.cajan_23906, C.cajan_41684,
C.cajan_31771, C.cajan_28074, C.cajan_48654, C.cajan_23091, C.cajan_39000, C.cajan_47772, C.cajan_14637, C.cajan_09821, C.cajan_29121, C.cajan_06565, C.cajan_26354, C.cajan_00475, C.cajan_13325, C.cajan_38346, C.cajan_33754, C.cajan_11653, C.cajan_30104, C.cajan_43923, C.cajan_13204, C.cajan_46717, C.cajan_18159, C.cajan_45827, C.cajan_06286, C.cajan_41693, C.cajan_24981,
C.cajan_22902, C.cajan_19073, C.cajan_07865, C.cajan_32692, C.cajan_14276, C.cajan_05578, C.cajan_36331, C.cajan_45617, C.cajan_32529, C.cajan_00871, C.cajan_01177, C.cajan_27760, C.cajan_11930, C.cajan_25765, C.cajan_04603, C.cajan_25793, C.cajan_04231, C.cajan_15471, C.cajan_44041, C.cajan_47238, C.cajan_14452, C.cajan_39429, C.cajan_13924, C.cajan_15500, C.cajan_33226,
C.cajan_04912, C.cajan_13947, C.cajan_15101, C.cajan_00921, C.cajan_36965, C.cajan_24792, C.cajan_27576, C.cajan_37260, C.cajan_17349, C.cajan_41012, C.cajan_36976, C.cajan_06702, C.cajan_36011, C.cajan_03720, C.cajan_10432, C.cajan_39602, C.cajan_23107, C.cajan_42275, C.cajan_42033, C.cajan_45961, C.cajan_08473, C.cajan_30708, C.cajan_04910, C.cajan_46693, C.cajan_02324,
C.cajan_02062, C.cajan_01594, C.cajan_45843, C.cajan_01607, C.cajan_39293, C.cajan_39289, C.cajan_13182, C.cajan_26102, C.cajan_20981, C.cajan_34241, C.cajan_29968, C.cajan_16795, C.cajan_11027, C.cajan_02956, C.cajan_15776, C.cajan_25249, C.cajan_35032, C.cajan_35411, C.cajan_10243, C.cajan_06899, C.cajan_40548, C.cajan_31443, C.cajan_48483, C.cajan_36087, C.cajan_17758,
C.cajan_26818, C.cajan_06997, C.cajan_06478, C.cajan_01477, C.cajan_43170, C.cajan_19988, C.cajan_01229, C.cajan_08801, C.cajan_10565, C.cajan_16999, C.cajan_24937, C.cajan_05752, C.cajan_42394, C.cajan_19940, C.cajan_02328, C.cajan_17215, C.cajan_43682, C.cajan_12149, C.cajan_39147, C.cajan_11067, C.cajan_29939, C.cajan_25417, C.cajan_21038, C.cajan_47499, C.cajan_28461,
C.cajan_28170, C.cajan_05541, C.cajan_15115, C.cajan_19288, C.cajan_34798, C.cajan_16208, C.cajan_31435, C.cajan_03674, C.cajan_43681, C.cajan_13119, C.cajan_00265, C.cajan_28930, C.cajan_28715, C.cajan_14071, C.cajan_03439, C.cajan_34414, C.cajan_46549, C.cajan_13266, C.cajan_07050, C.cajan_20011, C.cajan_22229, C.cajan_19226, C.cajan_43653, C.cajan_36950, C.cajan_31221,
C.cajan_26887, C.cajan_13140, C.cajan_15153, C.cajan_11417, C.cajan_14244, C.cajan_47622, C.cajan_15497, C.cajan_36944, C.cajan_30355, C.cajan_24976, C.cajan_35558, C.cajan_17965, C.cajan_06243, C.cajan_31582, C.cajan_05769, C.cajan_36622, C.cajan_27341, C.cajan_41186, C.cajan_47059, C.cajan_05103, C.cajan_28275, C.cajan_36418, C.cajan_13748, C.cajan_35557, C.cajan_37959,
C.cajan_40271, C.cajan_02334, C.cajan_44137, C.cajan_02233, C.cajan_12965, C.cajan_15651, C.cajan_47438, C.cajan_36912, C.cajan_27117, C.cajan_26812, C.cajan_35362, C.cajan_23940, C.cajan_17658, C.cajan_13183, C.cajan_23834, C.cajan_41884, C.cajan_47270, C.cajan_37313, C.cajan_24965, C.cajan_11608, C.cajan_05481, C.cajan_20101, C.cajan_06452, C.cajan_08149, C.cajan_37443,
C.cajan_36302, C.cajan_23336, C.cajan_22262, C.cajan_37751, C.cajan_02431, C.cajan_01355, C.cajan_30850, C.cajan_31388, C.cajan_45371, C.cajan_01102, C.cajan_31994, C.cajan_44642, C.cajan_44864, C.cajan_14453, C.cajan_23036, C.cajan_08919, C.cajan_09160, C.cajan_09918, C.cajan_11295, C.cajan_34280, C.cajan_20523, C.cajan_16996, C.cajan_19486, C.cajan_12140, C.cajan_45596,
C.cajan_38283, C.cajan_11301, C.cajan_29666, C.cajan_47535, C.cajan_28143, C.cajan_40354, C.cajan_40897, C.cajan_37923, C.cajan_40319, C.cajan_15935, C.cajan_40496, C.cajan_04240, C.cajan_06036, C.cajan_19531, C.cajan_37158, C.cajan_20959, C.cajan_02141, C.cajan_08760, C.cajan_18066, C.cajan_26838, C.cajan_31798, C.cajan_30430, C.cajan_23300, C.cajan_47741, C.cajan_24863,
C.cajan_21675, C.cajan_14786, C.cajan_16066, C.cajan_33703, C.cajan_25734, C.cajan_17823, C.cajan_17135, C.cajan_28825, C.cajan_36988, C.cajan_09034, C.cajan_46853, C.cajan_39904, C.cajan_10223, C.cajan_37518, C.cajan_32512, C.cajan_26693, C.cajan_06694, C.cajan_36941, C.cajan_30888, C.cajan_22632, C.cajan_30614, C.cajan_06726, C.cajan_18577, C.cajan_02020, C.cajan_48288,
C.cajan_03260, C.cajan_45777, C.cajan_06832, C.cajan_37808, C.cajan_01716, C.cajan_29481, C.cajan_35312, C.cajan_46464, C.cajan_01440, C.cajan_07213, C.cajan_04763, C.cajan_32617, C.cajan_19774, C.cajan_06266, C.cajan_08677, C.cajan_22443, C.cajan_39794, C.cajan_23276, C.cajan_42375, C.cajan_23801, C.cajan_32219, C.cajan_06819, C.cajan_11657, C.cajan_24922, C.cajan_10949,
C.cajan_32165, C.cajan_44221, C.cajan_04493, C.cajan_17134, C.cajan_04577, C.cajan_47362, C.cajan_41618, C.cajan_33022, C.cajan_42569, C.cajan_05299, C.cajan_22475, C.cajan_11699, C.cajan_00498, C.cajan_37189, C.cajan_31928, C.cajan_13926, C.cajan_16454, C.cajan_00922, C.cajan_28317, C.cajan_05724, C.cajan_17968, C.cajan_17878, C.cajan_03000, C.cajan_15198, C.cajan_39937,
C.cajan_24993, C.cajan_37492, C.cajan_21898, C.cajan_36292, C.cajan_15844, C.cajan_34687, C.cajan_41873, C.cajan_28447, C.cajan_30606, C.cajan_20962, C.cajan_38222, C.cajan_12441, C.cajan_25658, C.cajan_25386, C.cajan_12256, C.cajan_24994, C.cajan_31783, C.cajan_42556, C.cajan_04649, C.cajan_08381, C.cajan_21755, C.cajan_40412, C.cajan_21754, C.cajan_19740, C.cajan_32766,
C.cajan_35804, C.cajan_45331, C.cajan_25523, C.cajan_02357, C.cajan_01096, C.cajan_40944, C.cajan_18213, C.cajan_34926, C.cajan_46457, C.cajan_18377, C.cajan_12219, C.cajan_15155, C.cajan_44525, C.cajan_26118, C.cajan_35307, C.cajan_09611, C.cajan_15103, C.cajan_41297, C.cajan_08674, C.cajan_29831, C.cajan_16568, C.cajan_22885, C.cajan_16852, C.cajan_29351, C.cajan_46627,
C.cajan_15886, C.cajan_17194, C.cajan_23852, C.cajan_03977, C.cajan_01944, C.cajan_02660, C.cajan_23833, C.cajan_04538, C.cajan_07131, C.cajan_29193, C.cajan_34233, C.cajan_12536, C.cajan_39258, C.cajan_25498, C.cajan_22169, C.cajan_36703, C.cajan_00997, C.cajan_06101, C.cajan_30831, C.cajan_21746, C.cajan_41027, C.cajan_12827, C.cajan_45769, C.cajan_25038, C.cajan_30713,
C.cajan_39395, C.cajan_37702, C.cajan_21507, C.cajan_07182, C.cajan_16386, C.cajan_07813, C.cajan_03437, C.cajan_13570, C.cajan_34852, C.cajan_44449, C.cajan_04704, C.cajan_08429, C.cajan_38204, C.cajan_25238, C.cajan_33476, C.cajan_27415, C.cajan_17119, C.cajan_34664, C.cajan_23002, C.cajan_17299, C.cajan_20434, C.cajan_11847, C.cajan_16765, C.cajan_37771, C.cajan_22745,
C.cajan_38259, C.cajan_00798, C.cajan_28026, C.cajan_48660, C.cajan_10293, C.cajan_24919, C.cajan_23327, C.cajan_10566, C.cajan_10813, C.cajan_01396, C.cajan_46246, C.cajan_35180, C.cajan_25614, C.cajan_29126, C.cajan_32851, C.cajan_39873, C.cajan_40272, C.cajan_14391, C.cajan_14941, C.cajan_38173, C.cajan_23063, C.cajan_41760, C.cajan_03617, C.cajan_03947, C.cajan_24945,
C.cajan_02192, C.cajan_28502, C.cajan_28619, C.cajan_13603, C.cajan_30839, C.cajan_16944, C.cajan_05151, C.cajan_10554, C.cajan_47625, C.cajan_17258, C.cajan_39150, C.cajan_38376, C.cajan_30515, C.cajan_22144, C.cajan_32608, C.cajan_10765, C.cajan_16538, C.cajan_28717, C.cajan_06650, C.cajan_26256, C.cajan_39474, C.cajan_06886, C.cajan_22920, C.cajan_46120, C.cajan_23766,
C.cajan_30612, C.cajan_26089, C.cajan_12879, C.cajan_15742, C.cajan_09737, C.cajan_01180, C.cajan_18753, C.cajan_32582, C.cajan_27248, C.cajan_42725, C.cajan_44307, C.cajan_17694, C.cajan_24838, C.cajan_05697, C.cajan_30600, C.cajan_01359, C.cajan_04789, C.cajan_40676, C.cajan_25476, C.cajan_42630, C.cajan_03210, C.cajan_22708, C.cajan_40000, C.cajan_29383, C.cajan_15573,
C.cajan_20295, C.cajan_16807, C.cajan_16239, C.cajan_21757, C.cajan_01461, C.cajan_00676, C.cajan_26498, C.cajan_37155, C.cajan_32969, C.cajan_42205, C.cajan_12618, C.cajan_35224, C.cajan_38226, C.cajan_18550, C.cajan_42474, C.cajan_26810, C.cajan_23838, C.cajan_05690, C.cajan_15530, C.cajan_11066, C.cajan_05300, C.cajan_40502, C.cajan_15204, C.cajan_42341, C.cajan_00334,
C.cajan_19670, C.cajan_46064, C.cajan_00316, C.cajan_48179, C.cajan_08220, C.cajan_25794, C.cajan_19069, C.cajan_27907, C.cajan_38442, C.cajan_39587, C.cajan_27347, C.cajan_01351, C.cajan_25382, C.cajan_09840, C.cajan_28917, C.cajan_34307, C.cajan_11140, C.cajan_35167, C.cajan_19646, C.cajan_16768, C.cajan_41118, C.cajan_12637, C.cajan_04703, C.cajan_47281, C.cajan_20741,
C.cajan_12793, C.cajan_02915, C.cajan_12808, C.cajan_39757, C.cajan_23511, C.cajan_23369, C.cajan_38311, C.cajan_01668, C.cajan_37582, C.cajan_40826, C.cajan_16859, C.cajan_26088, C.cajan_38374, C.cajan_40257, C.cajan_22454, C.cajan_23855, C.cajan_17386, C.cajan_33002, C.cajan_17829, C.cajan_15819, C.cajan_39295, C.cajan_29732, C.cajan_15479, C.cajan_45170, C.cajan_24972,
C.cajan_31830, C.cajan_47021, C.cajan_36656, C.cajan_28608, C.cajan_39872, C.cajan_17479, C.cajan_45720, C.cajan_26935, C.cajan_44985, C.cajan_01387, C.cajan_38081, C.cajan_34387, C.cajan_21149, C.cajan_39197, C.cajan_01598, C.cajan_08236, C.cajan_48151, C.cajan_01348, C.cajan_14850, C.cajan_31330, C.cajan_35974, C.cajan_28654, C.cajan_27156, C.cajan_02964, C.cajan_22376,
C.cajan_36629, C.cajan_26794, C.cajan_40273, C.cajan_47577, C.cajan_16613, C.cajan_18440, C.cajan_19540, C.cajan_13995, C.cajan_22214, C.cajan_07631, C.cajan_44172, C.cajan_34756, C.cajan_24564, C.cajan_43220, C.cajan_35163, C.cajan_29730, C.cajan_44008, C.cajan_03535, C.cajan_41107, C.cajan_31814, C.cajan_26052, C.cajan_30140, C.cajan_18636, C.cajan_16744, C.cajan_43385,
C.cajan_41603, C.cajan_10641, C.cajan_25532, C.cajan_21511, C.cajan_32724, C.cajan_02614, C.cajan_13144, C.cajan_40898, C.cajan_17390, C.cajan_10608, C.cajan_26783, C.cajan_13678, C.cajan_46340, C.cajan_26740, C.cajan_09456, C.cajan_17190, C.cajan_41939, C.cajan_30184, C.cajan_09518, C.cajan_40976, C.cajan_16633, C.cajan_08517, C.cajan_14976, C.cajan_10522, C.cajan_38260,
C.cajan_47026, C.cajan_26306, C.cajan_47955, C.cajan_45803, C.cajan_46795, C.cajan_18799, C.cajan_06744, C.cajan_27731, C.cajan_11962, C.cajan_00619, C.cajan_41116, C.cajan_31586, C.cajan_13420, C.cajan_14669, C.cajan_35168, C.cajan_30038, C.cajan_33033, C.cajan_26792, C.cajan_20487, C.cajan_07845, C.cajan_46152, C.cajan_13261, C.cajan_21617, C.cajan_02593, C.cajan_01418,
C.cajan_31083, C.cajan_04914, C.cajan_15649, C.cajan_25901, C.cajan_17003, C.cajan_38014, C.cajan_32504, C.cajan_10065, C.cajan_44779, C.cajan_06768, C.cajan_30804, C.cajan_11445, C.cajan_08309, C.cajan_09969, C.cajan_30123, C.cajan_41015, C.cajan_27743, C.cajan_15433, C.cajan_27081, C.cajan_10168, C.cajan_17250, C.cajan_36486, C.cajan_46545, C.cajan_40497, C.cajan_07444,
C.cajan_48355, C.cajan_45344, C.cajan_37800, C.cajan_46381, C.cajan_25059, C.cajan_34989, C.cajan_34530, C.cajan_24662, C.cajan_45277, C.cajan_34028, C.cajan_44258, C.cajan_25170, C.cajan_43646, C.cajan_03366, C.cajan_31396, C.cajan_48477, C.cajan_05770, C.cajan_07720, C.cajan_11592, C.cajan_35509, C.cajan_18172, C.cajan_31842, C.cajan_39774, C.cajan_27016, C.cajan_46233,
C.cajan_13412, C.cajan_05986, C.cajan_47449, C.cajan_24904, C.cajan_35131, C.cajan_18110, C.cajan_26685, C.cajan_07042, C.cajan_18264, C.cajan_15504, C.cajan_16481, C.cajan_09277, C.cajan_26514, C.cajan_41767, C.cajan_37407, C.cajan_10728, C.cajan_40917, C.cajan_31924, C.cajan_34663, C.cajan_38937, C.cajan_11316, C.cajan_42107, C.cajan_44441, C.cajan_05728, C.cajan_09797,
C.cajan_21992, C.cajan_33571, C.cajan_41048, C.cajan_27470, C.cajan_04833, C.cajan_19041, C.cajan_35510, C.cajan_27379, C.cajan_35447, C.cajan_13929, C.cajan_01678, C.cajan_34993, C.cajan_38307, C.cajan_22951, C.cajan_27437, C.cajan_16694, C.cajan_40961, C.cajan_10341, C.cajan_42414, C.cajan_21634, C.cajan_37657, C.cajan_23696, C.cajan_17435, C.cajan_39333, C.cajan_11060,
C.cajan_15801, C.cajan_27336, C.cajan_35271, C.cajan_12017, C.cajan_22348, C.cajan_05155, C.cajan_15412, C.cajan_31964, C.cajan_05784, C.cajan_27303, C.cajan_14131, C.cajan_48536, C.cajan_20613, C.cajan_05615, C.cajan_15159, C.cajan_34448, C.cajan_17466, C.cajan_35000, C.cajan_21628, C.cajan_29270, C.cajan_41591, C.cajan_01528, C.cajan_04951, C.cajan_48143, C.cajan_35226,
C.cajan_26728, C.cajan_13541, C.cajan_41619, C.cajan_42986, C.cajan_15951, C.cajan_40755, C.cajan_41232, C.cajan_33734, C.cajan_40695, C.cajan_01059, C.cajan_19086, C.cajan_08205, C.cajan_01046, C.cajan_28791, C.cajan_12425, C.cajan_09441, C.cajan_32986, C.cajan_29890, C.cajan_36490, C.cajan_45378, C.cajan_21151, C.cajan_14031, C.cajan_01091, C.cajan_29280, C.cajan_07071,
C.cajan_40754, C.cajan_16656, C.cajan_26883, C.cajan_12080, C.cajan_39546, C.cajan_02876, C.cajan_39780, C.cajan_18734, C.cajan_44141, C.cajan_45476, C.cajan_01995, C.cajan_31021, C.cajan_07652, C.cajan_29525, C.cajan_46866, C.cajan_06150, C.cajan_00194, C.cajan_25260, C.cajan_31278, C.cajan_20440, C.cajan_22066, C.cajan_36864, C.cajan_04292, C.cajan_45159, C.cajan_43030,
C.cajan_05160, C.cajan_09165, C.cajan_41045, C.cajan_35962, C.cajan_38548, C.cajan_00163, C.cajan_38552, C.cajan_33147, C.cajan_07166, C.cajan_20513, C.cajan_24115, C.cajan_13684, C.cajan_32656, C.cajan_19877, C.cajan_40167, C.cajan_45172, C.cajan_46560, C.cajan_24929, C.cajan_19625, C.cajan_35466, C.cajan_42488, C.cajan_16279, C.cajan_21423, C.cajan_43902, C.cajan_23114,
C.cajan_47039, C.cajan_24997, C.cajan_11086, C.cajan_36251, C.cajan_26237, C.cajan_37387, C.cajan_02852, C.cajan_36817, C.cajan_20019, C.cajan_03213, C.cajan_08079, C.cajan_18057, C.cajan_47500, C.cajan_33425, C.cajan_19807, C.cajan_03106, C.cajan_14284, C.cajan_39573, C.cajan_07021, C.cajan_08246, C.cajan_24343, C.cajan_43559, C.cajan_00726, C.cajan_22069, C.cajan_10457,
C.cajan_25002, C.cajan_12523, C.cajan_00744, C.cajan_48131, C.cajan_28186, C.cajan_14228, C.cajan_24866, C.cajan_04405, C.cajan_04681, C.cajan_37738, C.cajan_23120, C.cajan_17611, C.cajan_28449, C.cajan_32590, C.cajan_48079, C.cajan_22673, C.cajan_43576, C.cajan_15136, C.cajan_30458, C.cajan_26840, C.cajan_36926, C.cajan_36247, C.cajan_07648, C.cajan_12166, C.cajan_02640,
C.cajan_44743, C.cajan_35193, C.cajan_16830, C.cajan_05793, C.cajan_17335, C.cajan_02163, C.cajan_38359, C.cajan_43982, C.cajan_06390, C.cajan_28583, C.cajan_08707, C.cajan_12289, C.cajan_30446, C.cajan_05230, C.cajan_25489, C.cajan_02898, C.cajan_13223, C.cajan_36772, C.cajan_42323, C.cajan_39375, C.cajan_45543, C.cajan_47347, C.cajan_41929, C.cajan_13494, C.cajan_25389,
C.cajan_10573, C.cajan_21730, C.cajan_17235, C.cajan_21643, C.cajan_28727, C.cajan_32290, C.cajan_35220, C.cajan_33977, C.cajan_07137, C.cajan_15487, C.cajan_46018, C.cajan_18106, C.cajan_31765, C.cajan_04958, C.cajan_47693, C.cajan_04305, C.cajan_38543, C.cajan_13190, C.cajan_48562, C.cajan_34695, C.cajan_27673, C.cajan_20649, C.cajan_44739, C.cajan_30189, C.cajan_27904,
C.cajan_12738, C.cajan_47548, C.cajan_07194, C.cajan_12564, C.cajan_17254, C.cajan_09408, C.cajan_39772, C.cajan_37649, C.cajan_19422, C.cajan_26885, C.cajan_05736, C.cajan_06494, C.cajan_26482, C.cajan_30862, C.cajan_05090, C.cajan_04026, C.cajan_05588, C.cajan_33828, C.cajan_03695, C.cajan_08407, C.cajan_25022, C.cajan_35430, C.cajan_35969, C.cajan_39724, C.cajan_00941,
C.cajan_31873, C.cajan_15503, C.cajan_27754, C.cajan_18490, C.cajan_11619, C.cajan_31978, C.cajan_04572, C.cajan_22581, C.cajan_33646, C.cajan_02521, C.cajan_24799, C.cajan_07313, C.cajan_01064, C.cajan_16094, C.cajan_41503, C.cajan_17566, C.cajan_35943, C.cajan_27238, C.cajan_41395, C.cajan_35637, C.cajan_37935, C.cajan_34099, C.cajan_39186, C.cajan_36920, C.cajan_39837,
C.cajan_08984, C.cajan_14462, C.cajan_13886, C.cajan_00044, C.cajan_02511, C.cajan_04903, C.cajan_33510, C.cajan_29974, C.cajan_16344, C.cajan_26444, C.cajan_22111, C.cajan_14234, C.cajan_32536, C.cajan_22709, C.cajan_40267, C.cajan_46556, C.cajan_20874, C.cajan_21274, C.cajan_23898, C.cajan_02967, C.cajan_27730, C.cajan_23681, C.cajan_27903, C.cajan_25309, C.cajan_06527,
C.cajan_26552, C.cajan_17868, C.cajan_33904, C.cajan_40353, C.cajan_33886, C.cajan_22793, C.cajan_28868, C.cajan_20515, C.cajan_41004, C.cajan_21762, C.cajan_48164, C.cajan_08362, C.cajan_25289, C.cajan_12820, C.cajan_21139, C.cajan_25667, C.cajan_06964, C.cajan_23023, C.cajan_14946, C.cajan_20528, C.cajan_02238, C.cajan_36327, C.cajan_40019, C.cajan_09891, C.cajan_15140,
C.cajan_01633, C.cajan_32164, C.cajan_09954, C.cajan_11900, C.cajan_33856, C.cajan_34531, C.cajan_36861, C.cajan_43453, C.cajan_17570, C.cajan_24996, C.cajan_13762, C.cajan_17544, C.cajan_10985, C.cajan_42154, C.cajan_04003, C.cajan_10784, C.cajan_30650, C.cajan_03698, C.cajan_18833, C.cajan_07855, C.cajan_34194, C.cajan_33901, C.cajan_17607, C.cajan_02820, C.cajan_48199,
C.cajan_16217, C.cajan_12502, C.cajan_00944, C.cajan_37209, C.cajan_31360, C.cajan_29283, C.cajan_28036, C.cajan_15102, C.cajan_01709, C.cajan_24012, C.cajan_45699, C.cajan_28620, C.cajan_31029, C.cajan_46762, C.cajan_02786, C.cajan_37315, C.cajan_25150, C.cajan_23976, C.cajan_12279, C.cajan_08961, C.cajan_09463, C.cajan_19654, C.cajan_31886, C.cajan_27486, C.cajan_41586,
C.cajan_18017, C.cajan_20811, C.cajan_03142, C.cajan_35504, C.cajan_30208, C.cajan_23717, C.cajan_12488, C.cajan_28611, C.cajan_04266, C.cajan_08901, C.cajan_08458, C.cajan_24686, C.cajan_29320, C.cajan_24634, C.cajan_42745, C.cajan_28776, C.cajan_11923, C.cajan_45794, C.cajan_18498, C.cajan_00654, C.cajan_36405, C.cajan_30070, C.cajan_36364, C.cajan_14913, C.cajan_34667,
C.cajan_30174, C.cajan_30265, C.cajan_27006, C.cajan_19029, C.cajan_10072, C.cajan_05764, C.cajan_40228, C.cajan_32811, C.cajan_33099, C.cajan_46104, C.cajan_38698
